One subsystem of EMBL GEMs Ilumatobacter nonamiensis YM16 303, a genome-scale metabolic model of Ilumatobacter nonamiensis YM16 303: 3 reactions and 3 genes.
The model file names no subsystems; reactions are grouped by the subsystem or pathway that their identifiers have in BiGG, VMH, KEGG or MetaCyc, so a group may be only a fragment of its pathway.

1. Beta-glucosidase, EC 3.2.1.74
   H2O + Cellobiose → 2 D-Glucose  (cytosol)
   Genes: WP_051063079.1

2. Alpha glucosidase, EC 3.2.1.20
   H2O + Maltose → 2 D-Glucose  (cytosol)
   Genes: WP_040494617.1

3. Maltose phosphorylase, EC 2.4.1.8
   Maltose + Phosphate → D-Glucose + Beta D Glucose 1 phosphate  (cytosol)
   Genes: WP_051062615.1

Genes: WP_051063079.1, WP_040494617.1, WP_051062615.1

Subsystem: Starch and sucrose metabolism